Exchange/demand reaction in Anaerosporobacter mobilis DSM 15930
Subsystem of AGORA2 Anaerosporobacter mobilis DSM 15930, a genome-scale metabolic model of Anaerosporobacter mobilis DSM 15930, version 2.01. It holds 139 reactions and 111 genes.

1. Demand for ATP, Cytosolic
   ATP + H2O => ADP + H+ + phosphate  (cytosol)
   MetaNetX MNXR892

2. DNA replication
   => DNA replication  (cytosol)
   Genes: (BUB90_RS16585 or BUB90_RS09565) and unknown gene and BUB90_RS00540 and BUB90_RS06580 and BUB90_RS01600 and (BUB90_RS16580 or BUB90_RS09570) and (BUB90_RS06620 or BUB90_RS01110) and BUB90_RS10960 and BUB90_RS09910 and BUB90_RS19515 and BUB90_RS04370 and (BUB90_RS14975 or BUB90_RS09970) and BUB90_RS09585 and BUB90_RS01445 and unknown genes and (BUB90_RS19380 or BUB90_RS12415) and unknown gene and BUB90_RS00535 and BUB90_RS09590 and BUB90_RS00625 and unknown gene and BUB90_RS13365

3. Protein biosynthesis
   => Protein biosynthesis  (cytosol)
   Genes: BUB90_RS07420 and BUB90_RS07520 and BUB90_RS17690 and BUB90_RS10415 and BUB90_RS00250 and BUB90_RS07505 and BUB90_RS00420 and unknown gene and BUB90_RS15590 and unknown genes and BUB90_RS07540 and BUB90_RS07500 and BUB90_RS17180 and BUB90_RS07465 and BUB90_RS16160 and (BUB90_RS06710 or BUB90_RS00325) and BUB90_RS00885 and BUB90_RS07515 and BUB90_RS07480 and BUB90_RS06125 and BUB90_RS10425 and BUB90_RS11275 and BUB90_RS04830 and BUB90_RS17175 and BUB90_RS11115 and BUB90_RS00260 and BUB90_RS05715 and BUB90_RS10025 and BUB90_RS07555 and BUB90_RS15320 and BUB90_RS07490 and BUB90_RS15585 and BUB90_RS05710 and BUB90_RS18645 and BUB90_RS07920 and BUB90_RS07535 and (BUB90_RS07695 or BUB90_RS17165 or BUB90_RS16155) and BUB90_RS07400 and BUB90_RS07545 and BUB90_RS03520 and BUB90_RS07925 and BUB90_RS10550 and BUB90_RS07550 and BUB90_RS05745 and BUB90_RS06175 and BUB90_RS01590 and BUB90_RS09595 and BUB90_RS19895 and BUB90_RS10395 and BUB90_RS07485 and BUB90_RS14460 and BUB90_RS10420 and BUB90_RS09975 and BUB90_RS06380 and BUB90_RS07425 and BUB90_RS06545 and BUB90_RS07475 and BUB90_RS07460 and BUB90_RS07530 and BUB90_RS07455 and BUB90_RS07415 and BUB90_RS09965 and BUB90_RS07510 and BUB90_RS07470 and BUB90_RS17170 and BUB90_RS07495 and BUB90_RS03890 and BUB90_RS07410 and BUB90_RS15565 and BUB90_RS12950 and BUB90_RS10555 and BUB90_RS07525 and BUB90_RS07335 and BUB90_RS01235 and BUB90_RS15570 and (BUB90_RS13955 or BUB90_RS15550)

4. RNA transcription
   => RNA transcription  (cytosol)
   Genes: unknown genes and BUB90_RS03690 and BUB90_RS06160 and BUB90_RS09600 and BUB90_RS07405 and unknown gene and BUB90_RS10475 and (BUB90_RS15040 or BUB90_RS12420) and BUB90_RS00630 and BUB90_RS01050 and BUB90_RS10480

Boundary reactions, cytosol, leaves the system: 2-(Hydroxymethyl)phenol; 4-Hydroxy-benzyl alcohol; 5-deoxyribose; Hydroquinone.

Boundary reactions, cytosol, both ways: 4,5-dihydroxy-2,3-pentanedione; Produced biomass; Peptidoglycan polymer (n-1 subunits).

Boundary reactions, extracellular space, both ways: 1,5-Diaminopentane; meso-2,6-Diaminoheptanedioate; L-cysteate(1-); Acetate; Acetaldehyde; N-acetyl-D-glucosamine; Adenosylcobalamin; L-alanine; L-alanyl-L-aspartate; L-alanyl-L-glutamine; L-alanyl-L-glutamate; L-alanylglycine; L-alanyl-L-histidine; L-alanyl-L-leucine; L-alanyl-L-threonine; L-arabinose; Arabinotriose; Arbutin; L-arginine; Biotin; butanesulfonate; calcium(2+); Cob(I)alamin; Cob(II)alamin; Cadmium; cellobiose; Cellulose, chain length 500 glc_D assumed, DOI: 10.1002/anie.200460587; L-cysteinylglycine; Chloride; Carbon dioxide; Co2+; chromate; Cu2+; Dextrin; 2-deoxy-D-ribose; Ethanolamine; ethanesulfonate; Ethanol; Fe2+; Fe3+; Ferrichrome; Folate; Formate; D-Fructose; D-Galactose; galactitol; D-Glucosamine; D-glucose; L-glutamate; Glycine; Glycyl-L-asparagine; Glycyl-L-aspartate; glycine betaine; Glycerol 3-phosphate; Gly-Cys; Glycyl-L-glutamine; Glycyl-L-glutamate; Glycylleucine; Glycyl-L-methionine; Glycylphenylalanine; Glycylproline; Glycyl-L-tyrosine; proton; Hydrogen; Water; hexanesulfonate; Hg2+; Hypoxanthine; L-isoleucine; Isethionic acid; potassium; D-lactate; Lactose; L-leucine; L-lysine; Maltose; Maltohexaose; maltotriose; D-Mannose; mannotriose (beta-1,4); D-Methionine; L-methionine; L-methionyl-L-alanine; L-methionine-R-sulfoxide; L-Methionine Sulfoxide; magnesium; Mn2+; D-Mannitol; 3-(n-Morpholino)Propanesulfonic Acid; Menaquinone 7; methanesulfonate; Sodium; Ammonium; NMN; O2; octadecanoate (n-C18:0); Ornithine; Lead; L-phenylalanine; Protoheme; hydrogenphosphate; (R)-Pantothenate; L-proline; Putrescine; Raffinose; D-ribose; Riboflavin; Salicin; D-glucitol; sulfate; Spermidine; starch, structure 1 (1,6-{7[1,4-Glc], 4[1,4-Glc]}); starch, structure 2 (1,6-{2[1,4-Glc], [1,4-Glc]}); Stachyose; Succinate; Sucrose; sulfoacetate; Taurine; Thiamin; Trehalose; thiosulfate(2-); L-tyrosine; uracil; L-valine; Xanthine; aldehydo-D-xylose; Oat spelt xylan; Zinc.